Organism: Zea mays NC358
Source: MaizeGDB_E2P2_NC358 E2P2 pathway table (computationally predicted pathway/genome database)

Steps:
1. oxaloacetate [out] => oxaloacetate [in] (location: mitochondrial lumen to cytosol)
   no enzyme is linked to this step in the database
   follows step 3
2. (S)-malate [in] => (S)-malate [out] (location: mitochondrial lumen to cytosol)
   no enzyme is linked to this step in the database
   follows step 3
3. (S)-malate + NAD+ <=> oxaloacetate + NADH + H+ (EC 1.1.1.37)
   enzyme: (S)-malate dehydrogenase (NAD(+), oxaloacetate-forming), encoded by Zm00037ab041410, Zm00037ab045990, Zm00037ab059250, Zm00037ab074740, Zm00037ab134790, Zm00037ab155830, Zm00037ab159220, Zm00037ab180710, Zm00037ab223940, Zm00037ab295650, Zm00037ab300870, Zm00037ab308810, Zm00037ab332490, Zm00037ab348140, Zm00037ab426130
   follows step 1

Genes (15): Zm00037ab041410, Zm00037ab045990, Zm00037ab059250, Zm00037ab074740, Zm00037ab134790, Zm00037ab155830, Zm00037ab159220, Zm00037ab180710, Zm00037ab223940, Zm00037ab295650, Zm00037ab300870, Zm00037ab308810, Zm00037ab332490, Zm00037ab348140, Zm00037ab426130

Pathway name: malate-oxaloacetate shuttle I

Identifier: PWY-7047
Pathway class: Malate-oxaloacetate Shuttle
Evidence in the reference record: experimental
References: PMID 14671011

Summary (from the reference record of this pathway):
Several shuttles exit in cells to transfer and balance reducing equivalents, NAD(P)/NAD(P)H, between different subcellular locations where the reducing equivalents are necessary for different metabolism to continue. Such shuttles include the G3P suttle, the malate/aspartate shuttle, and the malate/oxaloacetate shuttle (depicted here). This pathway transports reducing equivalent (NAD/NADH) between the cytosol and the mitochondrion, and involves a cytosolic malate dehydrogenase (MDH) [PMID 15388227], an oxaloacetate/malate antiporter in the mitochondrial membrane [PMID 14671011], and a mitochondrial MDH [PMID 11773530]. In the cytosol, oxaloacetate is reduced to malate by electrons from NADH. Malate is then transported into the mitochondrial matrix via an oxaloacetate/malate antiporter. Inside the mitochondrion, malate is oxidized by NAD+ back to oxaloacetate forming NADH. Oxaloacetate is transported back to the cytosol by the oxaloacetate/malate antiporter. In this way, NADH is transferred from cytosol into mitochondria. The existing of such a shuttle has been reported in wheat and potato [PMID 14671011]. It was shown that in the wheat or potato mitochondria, at low physiological NADH concentrations, the malate/oxaloacetate shuttle operated at a high efficiency, with a rate limited by the oxaloacetate/malate antiporter, whereas the presence of either malate/aspartate or G3P shuttle was not observed.
